Protoheme biosynthesis in Pukyongia salina

Class: Porphyrin-containing compound metabolism. Proteins placed by automatic annotation (unreviewed entries).

Sub-pathway: protoheme from protoporphyrin-IX
Step 1 of 1: protoporphyrin ferrochelatase (EC 4.98.1.1); coproporphyrin ferrochelatase (EC 4.99.1.9). Genes: hemH (C5O00_05675, A0A2S0HVH8)
  heme b + 2 H(+) = protoporphyrin IX + Fe(2+) [RHEA:22584]
  Fe-coproporphyrin III + 2 H(+) = coproporphyrin III + Fe(2+) [RHEA:49572]
